Organism: Nitrosomonas nitrosa. Proteins placed by automatic annotation (unreviewed entries).

Sub-pathway: NH(3) and pyruvate from L-alanine
Step 1 of 1: alanine dehydrogenase (EC 1.4.1.1). Genes: SAMN05421880_12716 (A0A1I4SXL0)
  L-alanine + NAD(+) + H2O = pyruvate + NH4(+) + NADH + H(+) [RHEA:18405]

Pathway: L-alanine degradation via dehydrogenase pathway (amino-acid degradation) in Nitrosomonas nitrosa.
